# Phenylalanine, tyrosine and tryptophan biosynthesis - Spirillospora sp. NBC_01491
KEGG pathway spiq00400
Organism: Spirillospora sp. NBC_01491 (Prokaryotes > Bacteria > Actinomycetota > Spirillospora)
Projected from a reference pathway through KEGG orthologs, so not all of it need apply to this organism.
Class: Metabolism > Amino acid metabolism

Tryptophan biosynthesis, chorismate => tryptophan (module M00023, complete in this genome):
1) Chorismate => Anthranilate. Chorismate + Ammonia <=> Anthranilate + Pyruvate + H2O (R00985, EC 4.1.3.27). Catalysed by anthranilate synthase: OHA34_05465. Alternatively: Chorismate + L-Glutamine <=> Anthranilate + Pyruvate + L-Glutamate (R00986, EC 4.1.3.27). Catalysed by anthranilate synthase: OHA34_05465.
2) Anthranilate <=> N-(5-Phospho-D-ribosyl)anthranilate. N-(5-Phospho-D-ribosyl)anthranilate + Diphosphate <=> Anthranilate + 5-Phospho-alpha-D-ribose 1-diphosphate (R01073, EC 2.4.2.18). Catalysed by anthranilate phosphoribosyltransferase: trpD (OHA34_35460).
3) N-(5-Phospho-D-ribosyl)anthranilate <=> 1-(2-Carboxyphenylamino)-1-deoxy-D-ribulose 5-phosphate (R03509, EC 5.3.1.24). Catalysed by phosphoribosyl isomerase A: priA (OHA34_36510).
4) 1-(2-Carboxyphenylamino)-1-deoxy-D-ribulose 5-phosphate <=> Indoleglycerol phosphate. 1-(2-Carboxyphenylamino)-1-deoxy-D-ribulose 5-phosphate <=> Indoleglycerol phosphate + CO2 + H2O (R03508, EC 4.1.1.48). Catalysed by indole-3-glycerol phosphate synthase: trpC (OHA34_36610).
5) Indoleglycerol phosphate <=> L-Tryptophan. L-Serine + Indoleglycerol phosphate <=> L-Tryptophan + D-Glyceraldehyde 3-phosphate + H2O (R02722, EC 4.2.1.20). Catalysed by tryptophan synthase alpha chain: trpA (OHA34_36620); tryptophan synthase beta chain: trpB (OHA34_36615).

Shikimate pathway, phosphoenolpyruvate + erythrose-4P => chorismate (module M00022, partly present):
1) Phosphoenolpyruvate + D-Erythrose 4-phosphate => 2-Dehydro-3-deoxy-D-arabino-heptonate 7-phosphate. Phosphoenolpyruvate + D-Erythrose 4-phosphate + H2O <=> 2-Dehydro-3-deoxy-D-arabino-heptonate 7-phosphate + Orthophosphate (R01826, EC 2.5.1.54). Catalysed by 3-deoxy-7-phosphoheptulonate synthase: OHA34_38400; 3-deoxy-7-phosphoheptulonate synthase: aroF (OHA34_35610).
2) 2-Dehydro-3-deoxy-D-arabino-heptonate 7-phosphate => 3-Dehydroquinate. 2-Dehydro-3-deoxy-D-arabino-heptonate 7-phosphate <=> 3-Dehydroquinate + Orthophosphate (R03083, EC 4.2.3.4). Catalysed by 3-dehydroquinate synthase: aroB (OHA34_36245).
3) 3-Dehydroquinate <=> 3-Dehydroshikimate. 3-Dehydroquinate <=> 3-Dehydroshikimate + H2O (R03084, EC 4.2.1.10). Catalysed by 3-dehydroquinate dehydratase II: aroQ (OHA34_36250).
4) 3-Dehydroshikimate <=> Shikimate. Reaction R02413. No gene is listed for this step.
5) Shikimate => Shikimate 3-phosphate. ATP + Shikimate <=> ADP + Shikimate 3-phosphate (R02412, EC 2.7.1.71). Catalysed by shikimate kinase: OHA34_36240.
6) Shikimate 3-phosphate <=> 5-O-(1-Carboxyvinyl)-3-phosphoshikimate. Phosphoenolpyruvate + Shikimate 3-phosphate <=> Orthophosphate + 5-O-(1-Carboxyvinyl)-3-phosphoshikimate (R03460, EC 2.5.1.19). Catalysed by 3-phosphoshikimate 1-carboxyvinyltransferase: aroA (OHA34_31265).
7) 5-O-(1-Carboxyvinyl)-3-phosphoshikimate => Chorismate. 5-O-(1-Carboxyvinyl)-3-phosphoshikimate <=> Chorismate + Orthophosphate (R01714, EC 4.2.3.5). Catalysed by chorismate synthase: aroC (OHA34_36235).

Phenylalanine biosynthesis, chorismate => phenylpyruvate => phenylalanine (module M00024, partly present):
1) Chorismate <=> Prephenate (R01715, EC 5.4.99.5). Catalysed by chorismate mutase: OHA34_27920; chorismate mutase: aroH (OHA34_36985).
2) Prephenate => Phenylpyruvate. Prephenate <=> Phenylpyruvate + H2O + CO2 (R01373, EC 4.2.1.51). Catalysed by prephenate dehydratase: pheA (OHA34_23135).
3) Phenylpyruvate <=> L-Phenylalanine. L-Phenylalanine + 2-Oxoglutarate <=> Phenylpyruvate + L-Glutamate (R00694, EC 2.6.1.1, 2.6.1.9). Catalysed by aspartate aminotransferase: OHA34_05875, OHA34_19925; histidinol-phosphate aminotransferase: cobC (OHA34_13525), OHA34_21390, hisC (OHA34_22630), OHA34_36490.

Tyrosine biosynthesis, chorismate => HPP => tyrosine (module M00025, partly present):
1) Chorismate <=> Prephenate. Reaction R01715 (OHA34_27920, aroH), as in step 1 of module M00024.
2) Prephenate <=> 3-(4-Hydroxyphenyl)pyruvate. Prephenate + NAD+ <=> 3-(4-Hydroxyphenyl)pyruvate + CO2 + NADH + H+ (R01728, EC 1.3.1.12). Catalysed by prephenate dehydrogenase: OHA34_36990.
3) 3-(4-Hydroxyphenyl)pyruvate <=> L-Tyrosine. L-Tyrosine + 2-Oxoglutarate <=> 3-(4-Hydroxyphenyl)pyruvate + L-Glutamate (R00734, EC 2.6.1.1, 2.6.1.9). Catalysed by aspartate aminotransferase: OHA34_05875, OHA34_19925; histidinol-phosphate aminotransferase: cobC, OHA34_21390, hisC, OHA34_36490.

Further reactions:
  L-Arogenate => L-Phenylalanine. L-Arogenate <=> L-Phenylalanine + H2O + CO2 (R00691, EC 4.2.1.51). Catalysed by prephenate dehydratase: pheA.
  Indoleglycerol phosphate <=> Indole. Indoleglycerol phosphate <=> Indole + D-Glyceraldehyde 3-phosphate (R02340, EC 4.2.1.20). Catalysed by tryptophan synthase alpha chain: trpA; tryptophan synthase beta chain: trpB.
  Indole => L-Tryptophan. L-Serine + Indole <=> L-Tryptophan + H2O (R00674, EC 4.2.1.20). Catalysed by tryptophan synthase alpha chain: trpA; tryptophan synthase beta chain: trpB.

Modules complete in this genome:
  Tryptophan biosynthesis, chorismate => tryptophan (M00023)
